Organism: Thermocrinis albus DSM 14484. Proteins placed by automatic annotation (unreviewed entries).

Sub-pathway: CoA from (R)-pantothenate
Step 1 of 5: pantothenate kinase (EC 2.7.1.33). Genes: coaX (Thal_0892, D3SL94)
  (R)-pantothenate + ATP = (R)-4'-phosphopantothenate + ADP + H(+) [RHEA:16373]
Step 3 of 5: phosphopantothenoylcysteine decarboxylase (EC 4.1.1.36); phosphopantothenate--cysteine ligase (CTP) (EC 6.3.2.5). Genes: coaBC (Thal_1469, D3SMW8)
  N-[(R)-4-phosphopantothenoyl]-L-cysteine + H(+) = (R)-4'-phosphopantetheine + CO2 [RHEA:16793]
  (R)-4'-phosphopantothenate + L-cysteine + CTP = N-[(R)-4-phosphopantothenoyl]-L-cysteine + CMP + diphosphate + H(+) [RHEA:19397]
Step 4 of 5: pantetheine-phosphate adenylyltransferase (EC 2.7.7.3). Genes: coaD (Thal_0677, D3SQ73)
  (R)-4'-phosphopantetheine + ATP + H(+) = 3'-dephospho-CoA + diphosphate [RHEA:19801]
Step 5 of 5: dephospho-CoA kinase (EC 2.7.1.24). Genes: coaE (Thal_0033, D3SND4)
  3'-dephospho-CoA + ATP = ADP + CoA + H(+) [RHEA:18245]

Pathway: coenzyme A biosynthesis (cofactor biosynthesis) in Thermocrinis albus DSM 14484.
